Pathway: Lysine degradation - Spodoptera litura (tobacco cutworm)
KEGG pathway sliu00310
Organism: Spodoptera litura (tobacco cutworm) (Eukaryotes > Animals > Insects > Lepidoptera)
Derived from the reference map by orthology, which does not show that the pathway is active here.
Class: Metabolism > Amino acid metabolism

## Lysine degradation, lysine => saccharopine => acetoacetyl-CoA (module M00032, complete in this genome)
Step 1: L-Lysine => N6-(L-1,3-Dicarboxypropyl)-L-lysine. N6-(L-1,3-Dicarboxypropyl)-L-lysine + NADP+ + H2O <=> L-Lysine + 2-Oxoglutarate + NADPH + H+ (R00716, EC 1.5.1.8). Catalysed by alpha-aminoadipic semialdehyde synthase: LKRSDH (111348498).
Step 2: N6-(L-1,3-Dicarboxypropyl)-L-lysine <=> L-2-Aminoadipate 6-semialdehyde. N6-(L-1,3-Dicarboxypropyl)-L-lysine + NAD+ + H2O <=> L-Glutamate + L-2-Aminoadipate 6-semialdehyde + NADH + H+ (R02313, EC 1.5.1.9). Catalysed by alpha-aminoadipic semialdehyde synthase: LKRSDH.
Step 3: L-2-Aminoadipate 6-semialdehyde => L-2-Aminoadipate. L-2-Aminoadipate 6-semialdehyde + NAD+ + H2O <=> L-2-Aminoadipate + NADH + H+ (R03102, EC 1.2.1.31). Catalysed by aldehyde dehydrogenase family 7 member A1: Aldh7A1 (111351708). Alternatively: L-2-Aminoadipate 6-semialdehyde + NADP+ + H2O <=> L-2-Aminoadipate + NADPH + H+ (R03103, EC 1.2.1.31). Catalysed by aldehyde dehydrogenase family 7 member A1: Aldh7A1.
Step 4: L-2-Aminoadipate <=> 2-Oxoadipate. L-2-Aminoadipate + 2-Oxoglutarate <=> 2-Oxoadipate + L-Glutamate (R01939, EC 2.6.1.39). Catalysed by kynurenine/2-aminoadipate aminotransferase: 111364769.
Step 5: 2-Oxoadipate + Enzyme N6-(lipoyl)lysine => [Dihydrolipoyllysine-residue succinyltransferase] S-glutaryldihydrolipoyllysine. 2-Oxoadipate + Enzyme N6-(lipoyl)lysine <=> [Dihydrolipoyllysine-residue succinyltransferase] S-glutaryldihydrolipoyllysine + CO2 (R01940, EC 1.2.4.-). Catalysed by 2-oxoadipate dehydrogenase E1 component: 111356054. Alternatively: 2-Oxoadipate + Thiamin diphosphate <=> 4-Carboxy-1-hydroxybutyryl-ThPP + CO2 (R13166, EC 1.2.4.-). Catalysed by 2-oxoadipate dehydrogenase E1 component: 111356054. Then: 4-Carboxy-1-hydroxybutyryl-ThPP + Enzyme N6-(lipoyl)lysine <=> [Dihydrolipoyllysine-residue succinyltransferase] S-glutaryldihydrolipoyllysine + Thiamin diphosphate (R13167, EC 1.2.4.-). Catalysed by 2-oxoadipate dehydrogenase E1 component: 111356054.
Step 6: [Dihydrolipoyllysine-residue succinyltransferase] S-glutaryldihydrolipoyllysine => Glutaryl-CoA. Glutaryl-CoA + Enzyme N6-(dihydrolipoyl)lysine <=> CoA + [Dihydrolipoyllysine-residue succinyltransferase] S-glutaryldihydrolipoyllysine (R02571, EC 2.3.1.61). Catalysed by 2-oxoglutarate dehydrogenase E2 component (dihydrolipoamide succinyltransferase): 111350443, 111351290.
  Alternative to steps 5-6: 2-Oxoadipate => Glutaryl-CoA. 2-Oxoadipate + CoA + NAD+ <=> Glutaryl-CoA + CO2 + NADH + H+ (R01933, EC 1.2.1.-). Catalysed by dihydrolipoyl dehydrogenase: DLDH (111349213); 2-oxoglutarate dehydrogenase E2 component (dihydrolipoamide succinyltransferase): 111350443, 111351290; 2-oxoadipate dehydrogenase E1 component: 111356054.
Step 7: New starting compound: Enzyme N6-(dihydrolipoyl)lysine => Enzyme N6-(lipoyl)lysine. Enzyme N6-(dihydrolipoyl)lysine + NAD+ <=> Enzyme N6-(lipoyl)lysine + NADH + H+ (R07618, EC 1.8.1.4). Catalysed by dihydrolipoyl dehydrogenase: DLDH.
Step 8: From the product of step 6: Glutaryl-CoA => Crotonoyl-CoA. Glutaryl-CoA + Electron-transferring flavoprotein <=> Crotonoyl-CoA + Reduced electron-transferring flavoprotein + CO2 (R02488, EC 1.3.8.6). Catalysed by glutaryl-CoA dehydrogenase: 111347916.
Step 9: Crotonoyl-CoA => (S)-3-Hydroxybutanoyl-CoA. (S)-3-Hydroxybutanoyl-CoA <=> Crotonoyl-CoA + H2O (R03026, EC 4.2.1.17). Catalysed by enoyl-CoA hydratase: Echs1 (111359371); enoyl-CoA hydratase / long-chain 3-hydroxyacyl-CoA dehydrogenase: Mtpalpha (111352208).
Step 10: (S)-3-Hydroxybutanoyl-CoA <=> Acetoacetyl-CoA. (S)-3-Hydroxybutanoyl-CoA + NAD+ <=> Acetoacetyl-CoA + NADH + H+ (R01975, EC 1.1.1.35). Catalysed by 3-hydroxyacyl-CoA dehydrogenase: 111354200.

## Further reactions
  Acetoacetyl-CoA => Acetyl-CoA. 2 Acetyl-CoA <=> CoA + Acetoacetyl-CoA (R00238, EC 2.3.1.9). Catalysed by acetyl-CoA C-acetyltransferase: 111357451, 111357547.
  Protein lysine => Procollagen 5-hydroxy-L-lysine. Protein lysine + 2-Oxoglutarate + Oxygen <=> Procollagen 5-hydroxy-L-lysine + Succinate + CO2 (R03376, EC 1.14.11.4). Catalysed by procollagen-lysine,2-oxoglutarate 5-dioxygenase, invertebrate: Plod (111360714).
  Procollagen 5-hydroxy-L-lysine => 5-(D-Galactosyloxy)-L-lysine-procollagen. UDP-alpha-D-galactose + Procollagen 5-hydroxy-L-lysine <=> UDP + 5-(D-Galactosyloxy)-L-lysine-procollagen (R03380, EC 2.4.1.50). Catalysed by collagen beta-1,O-galactosyltransferase: Cap-d3 (111360912).
  L-Hydroxylysine => 5-Phosphooxy-L-lysine. GTP + L-Hydroxylysine <=> GDP + 5-Phosphooxy-L-lysine (R03378, EC 2.7.1.81). Catalysed by hydroxylysine kinase: 111364759.
  Protein lysine => Protein N6-methyl-L-lysine. Protein lysine + S-Adenosyl-L-methionine <=> Protein N6-methyl-L-lysine + S-Adenosyl-L-homocysteine (R03875, EC 2.1.1.354, 2.1.1.355, 2.1.1.356, 2.1.1.357, 2.1.1.359, 2.1.1.360, 2.1.1.361, 2.1.1.367). Catalysed by [histone H3]-lysine9 N-methyltransferase (ecotropic virus integration site 1 protein): 111353764; [histone H3]-lysine4 N-trimethyltransferase ASH1L: ash1 (111355120); [histone H3]-lysine4 N-trimethyltransferase MLL1: trx (111348698); [histone H3]-lysine4 N-trimethyltransferase MLL3: 111355468; [histone H3]-lysine4 N-trimethyltransferase MLL5: upSET (111361985); [histone H3]-lysine9 N-trimethyltransferase SUV39H: Eif2g (111357390); [histone H3]-lysine9 N-trimethyltransferase EHMT: G9a (111355265); [histone H3]-lysine4 N-trimethyltransferase SETD1: Set1 (111360021); [histone H3]-lysine36 N-trimethyltransferase: Set2 (111352338); [histone H3]-lysine4/36 N-trimethyltransferase SMYD: Smyd3 (111354960); [histone H3]-lysine79 N-trimethyltransferase: gpp (111353544); [histone H4]-lysine20 N-methyltransferase SETD8: Set8 (111360462); [histone H3]-lysine27 N-trimethyltransferase EZH2: E(z) (111358949); [histone H3]-lysine36 N-dimethyltransferase SETMAR: 111354948; [histone H3]-lysine36 N-dimethyltransferase NSD1: LOC111357044 (111357044); [histone H4]-lysine20 N-methyltransferase PRDM6: 111360948.
  Protein N6-methyl-L-lysine => Protein N6,N6-dimethyl-L-lysine. S-Adenosyl-L-methionine + Protein N6-methyl-L-lysine <=> S-Adenosyl-L-homocysteine + Protein N6,N6-dimethyl-L-lysine (R04866, EC 2.1.1.354, 2.1.1.355, 2.1.1.356, 2.1.1.357, 2.1.1.359, 2.1.1.360, 2.1.1.362). Catalysed by [histone H3]-lysine4 N-trimethyltransferase ASH1L: ash1; [histone H3]-lysine4 N-trimethyltransferase MLL1: trx; [histone H3]-lysine4 N-trimethyltransferase MLL3: 111355468; [histone H3]-lysine4 N-trimethyltransferase MLL5: upSET; [histone H3]-lysine9 N-trimethyltransferase SUV39H: Eif2g; [histone H3]-lysine9 N-trimethyltransferase EHMT: G9a; [histone H3]-lysine4 N-trimethyltransferase SETD1: Set1; [histone H3]-lysine36 N-trimethyltransferase: Set2; [histone H3]-lysine4/36 N-trimethyltransferase SMYD: Smyd3; [histone H3]-lysine79 N-trimethyltransferase: gpp; [histone H4]-N-methyl-L-lysine20 N-methyltransferase: Hmt4-20 (111358317); [histone H3]-lysine27 N-trimethyltransferase EZH2: E(z); [histone H3]-lysine36 N-dimethyltransferase SETMAR: 111354948; [histone H3]-lysine36 N-dimethyltransferase NSD1: LOC111357044.
  Protein N6,N6-dimethyl-L-lysine => Protein N6,N6,N6-trimethyl-L-lysine. S-Adenosyl-L-methionine + Protein N6,N6-dimethyl-L-lysine <=> S-Adenosyl-L-homocysteine + Protein N6,N6,N6-trimethyl-L-lysine (R04867, EC 2.1.1.354, 2.1.1.355, 2.1.1.356, 2.1.1.359, 2.1.1.360, 2.1.1.366). Catalysed by [histone H3]-lysine4 N-trimethyltransferase ASH1L: ash1; [histone H3]-lysine4 N-trimethyltransferase MLL1: trx; [histone H3]-lysine4 N-trimethyltransferase MLL3: 111355468; [histone H3]-lysine4 N-trimethyltransferase MLL5: upSET; [histone H3]-lysine9 N-trimethyltransferase SUV39H: Eif2g; [histone H3]-lysine9 N-trimethyltransferase EHMT: G9a; [histone H3]-N6,N6-dimethyl-lysine9 N-methyltransferase: 111354717, 111354836; [histone H3]-lysine4 N-trimethyltransferase SETD1: Set1; [histone H3]-lysine36 N-trimethyltransferase: Set2; [histone H3]-lysine4/36 N-trimethyltransferase SMYD: Smyd3; [histone H3]-lysine79 N-trimethyltransferase: gpp; [histone H3]-lysine27 N-trimethyltransferase EZH2: E(z); [histone H3]-lysine36 N-dimethyltransferase NSD1: LOC111357044.
  4-Trimethylammoniobutanal => 4-Trimethylammoniobutanoate. 4-Trimethylammoniobutanal + NAD+ + H2O <=> 4-Trimethylammoniobutanoate + NADH + H+ (R03283, EC 1.2.1.3). Catalysed by aldehyde dehydrogenase (NAD+): 111348281, 111348354, Aldh (111355129); aldehyde dehydrogenase family 7 member A1: Aldh7A1.
  4-Trimethylammoniobutanoate => Carnitine. 4-Trimethylammoniobutanoate + 2-Oxoglutarate + Oxygen <=> Carnitine + Succinate + CO2 (R02397, EC 1.14.11.1). Catalysed by gamma-butyrobetaine dioxygenase: 111353505, Tmlh (111358694).

## Other genes on the map
  3HCD (111353832): hydroxyacyl-coenzyme

## Modules complete in this genome
  Lysine degradation, lysine => saccharopine => acetoacetyl-CoA (M00032)
